Regulon: Glyma.01G166800 targets
Species: Glycine max
Database: PlantRegMap
Method: promoter scan with the factor's binding motif, no further support

Genes with the motif in their promoter (1034):
Glyma.15G211600, Glyma.09G141400, Glyma.18G069800, Glyma.06G286500, Glyma.06G084300, Glyma.13G274500, Glyma.04G147000, Glyma.08G318400, Glyma.02G081400, Glyma.13G105800, Glyma.09G109200, Glyma.07G227000, Glyma.16G184400, Glyma.16G191400, Glyma.20G157500, Glyma.14G035500, Glyma.19G211300, Glyma.19G194000, Glyma.06G265800, Glyma.02G045800, Glyma.20G242400, Glyma.16G185700, Glyma.06G293000, Glyma.13G049100, Glyma.19G066000,
Glyma.16G184600, Glyma.18G291300, Glyma.13G170800, Glyma.13G252500, Glyma.20G237800, Glyma.11G183400, Glyma.08G204000, Glyma.11G033200, Glyma.06G298600, Glyma.06G179300, Glyma.02G168400, Glyma.10G088700, Glyma.12G174000, Glyma.01G150200, Glyma.10G179400, Glyma.06G185300, Glyma.15G258800, Glyma.10G266200, Glyma.16G141400, Glyma.06G024600, Glyma.13G284300, Glyma.03G141500, Glyma.10G127700, Glyma.07G254500, Glyma.05G061500,
Glyma.09G048300, Glyma.11G081200, Glyma.16G055100, Glyma.14G197300, Glyma.14G127900, Glyma.09G276400, Glyma.06G038800, Glyma.07G157500, Glyma.11G183300, Glyma.07G092600, Glyma.10G271100, Glyma.04G206600, Glyma.20G137800, Glyma.18G179800, Glyma.20G136000, Glyma.18G062800, Glyma.07G010300, Glyma.12G152500, Glyma.06G238100, Glyma.01G161200, Glyma.09G244400, Glyma.19G168800, Glyma.12G069600, Glyma.13G351200, Glyma.05G046900,
Glyma.17G006300, Glyma.05G019300, Glyma.10G204700, Glyma.09G055800, Glyma.05G238400, Glyma.09G176100, Glyma.09G187200, Glyma.06G127600, Glyma.19G041700, Glyma.11G055800, Glyma.13G194100, Glyma.08G355800, Glyma.13G331000, Glyma.06G092700, Glyma.13G184300, Glyma.17G262400, Glyma.10G159300, Glyma.04G052000, Glyma.05G177100, Glyma.03G091200, Glyma.01G051800, Glyma.02G179500, Glyma.15G147700, Glyma.06G255000, Glyma.17G257700,
Glyma.14G083900, Glyma.02G105900, Glyma.13G254200, Glyma.16G167300, Glyma.09G079000, Glyma.09G090100, Glyma.13G154300, Glyma.07G077100, Glyma.11G160000, Glyma.20G154900, Glyma.03G026000, Glyma.10G175400, Glyma.04G224800, Glyma.08G146700, Glyma.20G050000, Glyma.02G194800, Glyma.05G011100, Glyma.12G209400, Glyma.18G301400, Glyma.08G256200, Glyma.10G268500, Glyma.17G042400, Glyma.16G039200, Glyma.02G294400, Glyma.14G009300,
Glyma.01G041400, Glyma.10G002100, Glyma.11G067300, Glyma.19G013700, Glyma.12G041800, Glyma.09G182700, Glyma.03G146600, Glyma.20G216600, Glyma.09G109900, Glyma.19G238100, Glyma.19G235600, Glyma.01G036400, Glyma.09G137000, Glyma.08G115300, Glyma.08G120000, Glyma.17G094100, Glyma.16G114000, Glyma.13G174000, Glyma.11G202200, Glyma.08G154600, Glyma.09G001800, Glyma.10G038100, Glyma.13G151300, Glyma.05G185100, Glyma.10G193500,
Glyma.15G054100, Glyma.20G210900, Glyma.02G171100, Glyma.06G297600, Glyma.18G267500, Glyma.17G141900, Glyma.14G065100, Glyma.15G072100, Glyma.08G009400, Glyma.09G163300, Glyma.11G123700, Glyma.02G170400, Glyma.01G195200, Glyma.13G024700, Glyma.02G032600, Glyma.08G130800, Glyma.11G252000, Glyma.20G249600, Glyma.17G047700, Glyma.05G142400, Glyma.03G069400, Glyma.15G188900, Glyma.06G091900, Glyma.08G267500, Glyma.10G252000,
Glyma.10G037000, Glyma.04G091400, Glyma.16G193400, Glyma.18G284100, Glyma.03G248600, Glyma.13G060200, Glyma.13G320200, Glyma.05G178400, Glyma.13G164600, Glyma.09G080600, Glyma.05G160600, Glyma.03G239400, Glyma.10G178700, Glyma.03G189800, Glyma.19G045300, Glyma.10G096700, Glyma.05G103700, Glyma.09G077300, Glyma.01G077100, Glyma.04G058800, Glyma.18G080200, Glyma.18G015100, Glyma.11G043800, Glyma.16G059500, Glyma.03G227400,
Glyma.10G032900, Glyma.18G106600, Glyma.09G050200, Glyma.17G218400, Glyma.09G157300, Glyma.10G015000, Glyma.15G244100, Glyma.06G053600, Glyma.16G186300, Glyma.15G099200, Glyma.08G330200, Glyma.01G055800, Glyma.06G204000, Glyma.10G025000, Glyma.12G198900, Glyma.06G309600, Glyma.U008000, Glyma.04G248400, Glyma.04G044500, Glyma.14G016200, Glyma.05G049900, Glyma.13G356200, Glyma.08G270900, Glyma.15G040500, Glyma.09G013100,
Glyma.08G166600, Glyma.03G049700, Glyma.11G250000, Glyma.18G042200, Glyma.05G157100, Glyma.16G160400, Glyma.15G262900, Glyma.10G270900, Glyma.19G062000, Glyma.16G010600, Glyma.03G032500, Glyma.06G014000, Glyma.18G201300, Glyma.20G017700, Glyma.13G040000, Glyma.20G200400, Glyma.07G016900, Glyma.09G141100, Glyma.15G155600, Glyma.02G090600, Glyma.01G058500, Glyma.11G080600, Glyma.14G057700, Glyma.03G215000, Glyma.08G175500,
Glyma.16G220600, Glyma.08G153700, Glyma.19G262300, Glyma.11G123000, Glyma.11G142100, Glyma.01G198100, Glyma.04G060200, Glyma.19G092300, Glyma.12G130100, Glyma.12G227000, Glyma.17G120000, Glyma.16G031600, Glyma.09G141800, Glyma.16G021300, Glyma.11G203500, Glyma.14G188100, Glyma.07G177300, Glyma.15G265200, Glyma.07G068700, Glyma.11G004200, Glyma.19G023200, Glyma.06G156500, Glyma.05G212600, Glyma.03G264700, Glyma.14G078900,
Glyma.01G223600, Glyma.04G101300, Glyma.05G148600, Glyma.14G180700, Glyma.09G115300, Glyma.16G084600, Glyma.18G222100, Glyma.17G052600, Glyma.06G087800, Glyma.19G019000, Glyma.09G124800, Glyma.10G157500, Glyma.05G169000, Glyma.14G090300, Glyma.08G183000, Glyma.06G090700, Glyma.10G165700, Glyma.01G118900, Glyma.13G238100, Glyma.20G064500, Glyma.03G126600, Glyma.07G269900, Glyma.19G222300, Glyma.13G006400, Glyma.08G110500,
Glyma.11G102800, Glyma.06G318400, Glyma.18G248000, Glyma.06G324900, Glyma.09G141500, Glyma.03G259200, Glyma.14G024300, Glyma.15G210600, Glyma.U025700, Glyma.14G006700, Glyma.08G239900, Glyma.09G015100, Glyma.02G069800, Glyma.03G199500, Glyma.06G073400, Glyma.02G088600, Glyma.02G106700, Glyma.02G230200, Glyma.06G059700, Glyma.10G054400, Glyma.15G061900, Glyma.08G231100, Glyma.02G268500, Glyma.10G047200, Glyma.15G080100,
Glyma.13G061900, Glyma.11G106500, Glyma.17G252900, Glyma.15G072500, Glyma.09G024100, Glyma.13G199400, Glyma.04G104200, Glyma.16G039100, Glyma.19G169000, Glyma.06G002700, Glyma.14G151400, Glyma.10G276900, Glyma.18G076800, Glyma.12G107300, Glyma.03G230000, Glyma.01G146800, Glyma.05G240100, Glyma.09G219800, Glyma.07G123700, Glyma.16G082800, Glyma.14G108900, Glyma.06G008500, Glyma.01G081700, Glyma.10G003400, Glyma.16G191900,
Glyma.13G296500, Glyma.16G206300, Glyma.03G132400, Glyma.06G209500, Glyma.15G256300, Glyma.07G269700, Glyma.16G095600, Glyma.08G224100, Glyma.12G009500, Glyma.15G161900, Glyma.07G022100, Glyma.08G362900, Glyma.02G029700, Glyma.10G198400, Glyma.05G173800, Glyma.03G138800, Glyma.04G000600, Glyma.17G175900, Glyma.08G050000, Glyma.19G148800, Glyma.17G248100, Glyma.01G166200, Glyma.15G095900, Glyma.13G352200, Glyma.15G272500,
Glyma.07G184800, Glyma.13G185700, Glyma.06G166500, Glyma.18G042300, Glyma.15G186700, Glyma.06G199600, Glyma.06G311200, Glyma.03G177500, Glyma.09G184300, Glyma.18G230500, Glyma.17G162200, Glyma.10G040200, Glyma.18G149600, Glyma.16G189900, Glyma.05G117700, Glyma.08G257100, Glyma.07G158300, Glyma.13G156500, Glyma.08G282800, Glyma.09G062500, Glyma.13G142000, Glyma.13G231700, Glyma.11G043600, Glyma.20G113300, Glyma.11G207300,
Glyma.20G024300, Glyma.10G189400, Glyma.06G066100, Glyma.01G244700, Glyma.10G112800, Glyma.06G035700, Glyma.18G178900, Glyma.08G254500, Glyma.10G120700, Glyma.20G192600, Glyma.06G293600, Glyma.04G127500, Glyma.07G062200, Glyma.12G010700, Glyma.14G106600, Glyma.07G251700, Glyma.04G094600, Glyma.12G118000, Glyma.15G162600, Glyma.07G229300, Glyma.06G264900, Glyma.12G045500, Glyma.01G127200, Glyma.03G029500, Glyma.18G056400,
Glyma.13G266400, Glyma.11G139100, Glyma.15G127600, Glyma.13G160800, Glyma.18G230700, Glyma.02G176000, Glyma.16G114300, Glyma.07G022400, Glyma.09G206800, Glyma.03G103800, Glyma.08G208600, Glyma.17G023000, Glyma.03G047500, Glyma.14G108100, Glyma.03G218100, Glyma.06G177900, Glyma.09G105800, Glyma.05G098800, Glyma.11G250100, Glyma.05G222900, Glyma.19G250400, Glyma.09G246400, Glyma.02G290800, Glyma.15G052000, Glyma.08G267300,
Glyma.14G169900, Glyma.10G221700, Glyma.20G126500, Glyma.10G195100, Glyma.06G007100, Glyma.09G128800, Glyma.13G007400, Glyma.05G109200, Glyma.01G024200, Glyma.09G008600, Glyma.19G223700, Glyma.15G071900, Glyma.02G228700, Glyma.07G028600, Glyma.03G161900, Glyma.17G225900, Glyma.13G045200, Glyma.14G045500, Glyma.17G151300, Glyma.06G015600, Glyma.08G078300, Glyma.10G049600, Glyma.19G198700, Glyma.18G266800, Glyma.08G110700,
Glyma.18G128400, Glyma.08G096500, Glyma.07G133000, Glyma.11G017000, Glyma.13G313700, Glyma.08G326600, Glyma.10G269000, Glyma.04G001000, Glyma.19G020700, Glyma.13G210300, Glyma.06G138700, Glyma.08G367500, Glyma.10G190300, Glyma.09G141300, Glyma.12G089100, Glyma.08G327000, Glyma.16G143500, Glyma.09G056000, Glyma.03G059600, Glyma.08G002000, Glyma.01G083300, Glyma.18G243400, Glyma.08G225000, Glyma.06G291900, Glyma.05G245700,
Glyma.14G061200, Glyma.05G130800, Glyma.12G240900, Glyma.19G024200, Glyma.18G080000, Glyma.19G169200, Glyma.09G030200, Glyma.13G030400, Glyma.08G287500, Glyma.08G096100, Glyma.11G115900, Glyma.13G133900, Glyma.06G305200, Glyma.02G146700, Glyma.03G179400, Glyma.11G119000, Glyma.15G062400, Glyma.17G062000, Glyma.05G217100, Glyma.06G171100, Glyma.18G040600, Glyma.07G167800, Glyma.06G319700, Glyma.09G096600, Glyma.14G187000,
Glyma.10G114900, Glyma.09G022600, Glyma.04G118800, Glyma.15G167300, Glyma.13G203400, Glyma.16G148800, Glyma.11G177400, Glyma.18G177000, Glyma.U006900, Glyma.02G121100, Glyma.09G054900, Glyma.12G200300, Glyma.09G265300, Glyma.01G163900, Glyma.15G097400, Glyma.03G078100, Glyma.19G238800, Glyma.14G077500, Glyma.20G196500, Glyma.06G235300, Glyma.06G165300, Glyma.03G263600, Glyma.11G197600, Glyma.14G053000, Glyma.06G245900,
Glyma.04G075500, Glyma.20G025700, Glyma.12G000500, Glyma.09G240900, Glyma.07G171000, Glyma.11G037100, Glyma.06G178600, Glyma.13G212800, Glyma.15G158100, Glyma.10G190100, Glyma.U044300, Glyma.15G272700, Glyma.14G220300, Glyma.19G079500, Glyma.17G152300, Glyma.15G188600, Glyma.10G258500, Glyma.17G251400, Glyma.20G201300, Glyma.09G156000, Glyma.05G000500, Glyma.06G111900, Glyma.20G209900, Glyma.01G112400, Glyma.16G026100,
Glyma.02G230400, Glyma.18G139700, Glyma.08G290800, Glyma.05G240200, Glyma.01G197800, Glyma.15G152900, Glyma.14G142700, Glyma.17G197000, Glyma.08G318000, Glyma.08G325400, Glyma.06G302900, Glyma.12G171000, Glyma.01G012800, Glyma.07G273200, Glyma.20G112200, Glyma.03G185700, Glyma.04G198300, Glyma.03G126400, Glyma.12G047800, Glyma.06G127200, Glyma.08G090700, Glyma.14G036100, Glyma.01G018700, Glyma.04G135700, Glyma.19G263600,
Glyma.04G011500, Glyma.15G166300, Glyma.05G238600, Glyma.16G218800, Glyma.06G173700, Glyma.12G136900, Glyma.11G066100, Glyma.02G310600, Glyma.18G218100, Glyma.10G137700, Glyma.12G132800, Glyma.12G027100, Glyma.13G317300, Glyma.04G255400, Glyma.15G202700, Glyma.05G010100, Glyma.11G174900, Glyma.05G235900, Glyma.01G191900, Glyma.08G093100, Glyma.03G029100, Glyma.02G235400, Glyma.10G183600, Glyma.10G282600, Glyma.11G212600,
Glyma.11G133900, Glyma.13G229100, Glyma.18G219400, Glyma.U042500, Glyma.13G194500, Glyma.02G073700, Glyma.02G025900, Glyma.12G034500, Glyma.19G197000, Glyma.20G146100, Glyma.01G116700, Glyma.16G189400, Glyma.11G207900, Glyma.05G088100, Glyma.13G311700, Glyma.07G239100, Glyma.20G102100, Glyma.15G013400, Glyma.16G109600, Glyma.08G199000, Glyma.05G101600, Glyma.08G293200, Glyma.19G092800, Glyma.06G115500, Glyma.06G277600,
Glyma.12G188900, Glyma.19G059900, Glyma.14G182400, Glyma.10G166400, Glyma.18G040800, Glyma.15G135700, Glyma.02G217900, Glyma.11G053500, Glyma.05G092900, Glyma.08G294400, Glyma.U006700, Glyma.10G252800, Glyma.13G194200, Glyma.11G219900, Glyma.16G107800, Glyma.20G111600, Glyma.06G045600, Glyma.06G222400, Glyma.06G020300, Glyma.13G227500, Glyma.17G027800, Glyma.18G114900, Glyma.07G101700, Glyma.02G275200, Glyma.16G176200,
Glyma.01G155000, Glyma.16G179200, Glyma.01G033700, Glyma.12G189900, Glyma.08G347200, Glyma.19G198800, Glyma.12G218200, Glyma.07G069500, Glyma.16G034500, Glyma.15G162200, Glyma.02G282000, Glyma.10G022400, Glyma.14G107300, Glyma.17G087300, Glyma.18G034900, Glyma.08G364700, Glyma.13G120400, Glyma.11G176500, Glyma.05G133000, Glyma.19G178900, Glyma.05G242300, Glyma.08G358500, Glyma.20G006600, Glyma.03G052200, Glyma.08G039700,
Glyma.03G113600, Glyma.18G286900, Glyma.09G019900, Glyma.10G150700, Glyma.20G170900, Glyma.03G219500, Glyma.17G153800, Glyma.01G214800, Glyma.18G062700, Glyma.17G026600, Glyma.16G011200, Glyma.20G216900, Glyma.19G180200, Glyma.05G020500, Glyma.04G221000, Glyma.U033800, Glyma.13G199800, Glyma.14G124300, Glyma.13G039900, Glyma.01G188600, Glyma.07G124500, Glyma.05G014000, Glyma.08G205000, Glyma.08G124000, Glyma.18G156800,
Glyma.01G209000, Glyma.11G128600, Glyma.03G172100, Glyma.19G055400, Glyma.01G118300, Glyma.16G078900, Glyma.01G228000, Glyma.05G248400, Glyma.18G128300, Glyma.05G014600, Glyma.15G100500, Glyma.03G074000, Glyma.17G021900, Glyma.06G092900, Glyma.06G266500, Glyma.U003100, Glyma.07G123100, Glyma.01G128000, Glyma.02G049100, Glyma.13G075900, Glyma.15G056500, Glyma.12G166400, Glyma.05G062800, Glyma.18G019900, Glyma.15G161800,
Glyma.16G024300, Glyma.07G069700, Glyma.02G156900, Glyma.07G261900, Glyma.19G208100, Glyma.04G176100, Glyma.11G089500, Glyma.19G014800, Glyma.14G147600, Glyma.20G070400, Glyma.03G008100, Glyma.08G238000, Glyma.02G193000, Glyma.03G247700, Glyma.05G230400, Glyma.17G060200, Glyma.20G037100, Glyma.18G280200, Glyma.18G270400, Glyma.12G051200, Glyma.06G075000, Glyma.09G234300, Glyma.20G206200, Glyma.08G304200, Glyma.07G065600,
Glyma.09G193300, Glyma.12G063900, Glyma.09G141200, Glyma.08G354600, Glyma.01G119300, Glyma.08G048700, Glyma.03G149200, Glyma.08G294500, Glyma.05G135800, Glyma.15G189700, Glyma.10G184600, Glyma.15G113000, Glyma.18G004300, Glyma.06G303000, Glyma.07G144200, Glyma.13G155000, Glyma.16G186800, Glyma.11G134100, Glyma.15G107000, Glyma.13G141500, Glyma.07G104400, Glyma.19G049600, Glyma.10G239700, Glyma.12G111100, Glyma.02G293700,
Glyma.15G236500, Glyma.06G321300, Glyma.19G049800, Glyma.04G159300, Glyma.11G168500, Glyma.19G241100, Glyma.18G030600, Glyma.08G359400, Glyma.09G286300, Glyma.03G214700, Glyma.12G069800, Glyma.13G108400, Glyma.13G365100, Glyma.10G029400, Glyma.17G138300, Glyma.18G130700, Glyma.07G031100, Glyma.11G119900, Glyma.18G294900, Glyma.13G039500, Glyma.17G259600, Glyma.10G052300, Glyma.01G136300, Glyma.20G098700, Glyma.04G124100,
Glyma.17G142700, Glyma.07G179800, Glyma.11G084700, Glyma.05G204500, Glyma.02G097800, Glyma.12G180600, Glyma.04G000100, Glyma.13G100900, Glyma.14G145300, Glyma.08G348400, Glyma.19G002600, Glyma.14G032300, Glyma.11G035300, Glyma.20G227600, Glyma.11G193100, Glyma.16G155900, Glyma.12G143500, Glyma.01G137100, Glyma.15G234000, Glyma.07G130200, Glyma.04G001200, Glyma.09G219600, Glyma.06G094500, Glyma.12G237600, Glyma.08G177300,
Glyma.15G226100, Glyma.20G106600, Glyma.05G119800, Glyma.02G311700, Glyma.05G097100, Glyma.02G149500, Glyma.11G193200, Glyma.17G223200, Glyma.18G183200, Glyma.13G189500, Glyma.03G247100, Glyma.02G249400, Glyma.U013400, Glyma.13G038200, Glyma.02G159700, Glyma.18G221000, Glyma.06G289200, Glyma.10G113600, Glyma.13G347700, Glyma.11G161700, Glyma.07G094500, Glyma.20G200000, Glyma.11G234100, Glyma.02G035300, Glyma.18G065200,
Glyma.15G053200, Glyma.02G131000, Glyma.09G039100, Glyma.06G193200, Glyma.16G217900, Glyma.19G148400, Glyma.06G202900, Glyma.18G257200, Glyma.09G044700, Glyma.11G250600, Glyma.15G077200, Glyma.U029900, Glyma.09G207500, Glyma.01G157100, Glyma.05G002500, Glyma.07G135800, Glyma.08G134700, Glyma.13G175300, Glyma.16G031700, Glyma.19G137400, Glyma.01G217300, Glyma.02G107800, Glyma.16G019300, Glyma.02G074200, Glyma.04G044400,
Glyma.19G250600, Glyma.12G083600, Glyma.13G093100, Glyma.01G071500, Glyma.14G057600, Glyma.10G234000, Glyma.16G067900, Glyma.19G236400, Glyma.18G253200, Glyma.12G069500, Glyma.18G185200, Glyma.U028200, Glyma.15G061600, Glyma.04G005000, Glyma.17G137300, Glyma.14G053100, Glyma.04G192100, Glyma.09G126200, Glyma.04G051700, Glyma.18G215300, Glyma.09G091900, Glyma.08G304300, Glyma.08G087400, Glyma.10G036200, Glyma.06G049600,
Glyma.12G021300, Glyma.08G197900, Glyma.06G277500, Glyma.08G045700, Glyma.10G109100, Glyma.03G095100, Glyma.04G053700, Glyma.15G118800, Glyma.02G098800, Glyma.14G208600, Glyma.18G089800, Glyma.04G206800, Glyma.12G135300, Glyma.07G135500, Glyma.08G006600, Glyma.06G205800, Glyma.11G117500, Glyma.09G229600, Glyma.05G003100, Glyma.16G207900, Glyma.04G097300, Glyma.09G116200, Glyma.18G282200, Glyma.02G213800, Glyma.18G119800,
Glyma.15G251100, Glyma.08G081500, Glyma.15G275100, Glyma.20G171900, Glyma.07G257700, Glyma.03G241200, Glyma.18G046300, Glyma.19G047900, Glyma.14G030400, Glyma.08G033800, Glyma.05G201000, Glyma.02G268400, Glyma.16G128800, Glyma.10G216100, Glyma.13G294300, Glyma.16G172600, Glyma.03G079400, Glyma.19G112200, Glyma.01G083700, Glyma.20G222000, Glyma.04G039300, Glyma.15G067200, Glyma.06G002800, Glyma.20G113900, Glyma.04G082700,
Glyma.06G202700, Glyma.05G183300, Glyma.07G033400, Glyma.15G069100, Glyma.08G079100, Glyma.20G002700, Glyma.07G028700, Glyma.03G195600, Glyma.15G040600, Glyma.13G106700, Glyma.09G265900, Glyma.11G068100, Glyma.08G047200, Glyma.15G085000, Glyma.09G221000, Glyma.07G019600, Glyma.09G141700, Glyma.16G191200, Glyma.15G196700, Glyma.04G138200, Glyma.01G029500, Glyma.08G209600, Glyma.08G163600, Glyma.10G210300, Glyma.03G246300,
Glyma.04G160400, Glyma.02G116000, Glyma.01G116500, Glyma.04G011600, Glyma.15G068700, Glyma.13G138000, Glyma.09G241500, Glyma.05G173500, Glyma.02G227900, Glyma.20G137900, Glyma.06G017000, Glyma.06G054100, Glyma.13G318000, Glyma.09G217100, Glyma.05G236200, Glyma.06G000700, Glyma.11G157200, Glyma.15G214600, Glyma.02G010800, Glyma.13G241300, Glyma.05G040200, Glyma.18G007600, Glyma.11G036900, Glyma.18G287000, Glyma.17G112500,
Glyma.20G113000, Glyma.13G140900, Glyma.05G057200, Glyma.16G127300, Glyma.01G108700, Glyma.05G045600, Glyma.07G102700, Glyma.16G045500, Glyma.18G144300
